Organism: Drosophila melanogaster

Ligands in cell-cell communication lists:
1. BthD (Selenoprotein BthD): listed by FlyPhoneDB2; other; low rank; prediction
2. Delta (Neurogenic locus protein delta): listed by FlyPhoneDB2; other; low rank; prediction

Receptor: sotv
Protein name: Exostosin-2